2754694.3 (emmamglass/ProbioticsAndWomensHealth): Fatty acid biosynthesis
Organism: Chryseobacterium manosquense
42 reactions and 18 genes.
The model file names no subsystems; reactions are grouped by the subsystem or pathway that their identifiers have in BiGG, VMH, KEGG or MetaCyc, so a group may be only a fragment of its pathway.
Gene identifiers with a prefix, such as fba:FIC_02152, appear to be sequence matches in KEGG and can belong to other species.

1. ACCOACr (rxn38011_c), EC 6.4.1.2
   Acetyl-CoA + ATP + H2CO3 => Malonyl-CoA + ADP + Phosphate + H+  (cytosol)
   Genes: fba:FIC_02152 or chrz:CO230_11600 or fba:FIC_02144 or cpip:CJF12_16535

2. FabD (rxn30156_c), EC 2.3.1.39, 2.3.1.85, 2.3.1.86
   ACP + H+ + Malonyl-CoA <=> Malonyl-acyl-carrierprotein- + CoA  (cytosol)
   Genes: fba:FIC_02309

3. 3-oxo-hexanoyl-[acyl-carrier protein] synthase (rxn38482_c), EC 2.3.1.179, 2.3.1.180, 2.3.1.41
   Butyryl-ACP + Malonyl-acyl-carrierprotein- <=> 3-Oxohexanoyl-[acp] + CO2 + ACP  (cytosol)
   Genes: chrz:CO230_10575

4. 3-Hydroxyhexanoyl-[Acyl-Carrier Protein] Reductase (rxn38484_c), EC 1.1.1.100, 2.3.1.85, 2.3.1.86
   D-3-Hydroxyhexanoyl-[acp] + NADP <=> NADPH + 3-Oxohexanoyl-[acp]  (cytosol)
   Genes: cben:EG339_10935 or chrz:CO230_11940 or rar:RIA_0263 or mac:MA_2687 or htu:Htur_3779

5. 3-oxoacyl-[acyl-carrier-protein] synthase (rxn31276_c), EC 2.3.1.179, 2.3.1.180, 2.3.1.41
   Myristoyl-ACP + Malonyl-acyl-carrierprotein- <=> 3-oxohexadecanoyl-acp + CO2 + ACP  (cytosol)
   Genes: chrz:CO230_10575

6. (3R)-3-Hydroxypalmitoyl-[acyl-carrier-protein]:NADP+ oxidoreductase (rxn31257_c), EC 1.1.1.100, 2.3.1.85, 2.3.1.86
   R-3-hydroxypalmitoyl-acyl-carrierprotein- + NADP + 2 H+ <=> NADPH + 3-oxohexadecanoyl-acp  (cytosol)
   Genes: cben:EG339_10935 or chrz:CO230_11940 or rar:RIA_0263 or mac:MA_2687 or htu:Htur_3779

7. 3-oxo-decanoyl-[acyl-carrier protein] synthase (rxn38486_c), EC 2.3.1.179, 2.3.1.180, 2.3.1.41
   Octanoyl-ACP + Malonyl-acyl-carrierprotein- <=> 3-oxodecanoyl-acp + CO2 + ACP  (cytosol)
   Genes: chrz:CO230_10575

8. (3R)-3-Hydroxydecanoyl-[acyl-carrier-protein]:NADP+ oxidoreductase (rxn31255_c), EC 1.1.1.100, 2.3.1.85, 2.3.1.86
   (R)-3-Hydroxydecanoyl-[acyl-carrier protein] + NADP <=> NADPH + H+ + 3-oxodecanoyl-acp  (cytosol)
   Genes: cben:EG339_10935 or chrz:CO230_11940 or rar:RIA_0263 or mac:MA_2687 or htu:Htur_3779

9. Beta-Ketoacyl-Acp Synthetase (rxn38490_c), EC 2.3.1.179, 2.3.1.180, 2.3.1.41
   Dodecanoyl-ACP + Malonyl-acyl-carrierprotein- <=> 3-oxotetradecanoyl-acp + CO2 + ACP  (cytosol)
   Genes: chrz:CO230_10575

10. 3-Oxo-Meristoyl-[Acyl-Carrier Protein] Reductase (rxn38492_c), EC 1.1.1.100, 2.3.1.85, 2.3.1.86
   NADP + HMA <=> NADPH + 3-oxotetradecanoyl-acp  (cytosol)
   Genes: cben:EG339_10935 or chrz:CO230_11940 or rar:RIA_0263 or mac:MA_2687 or htu:Htur_3779

11. 3-oxo-octanoyl-[acyl-carrier protein] synthase (rxn38485_c), EC 2.3.1.179, 2.3.1.180, 2.3.1.41
   H+ + Hexanoyl-ACP + Malonyl-acyl-carrierprotein- <=> 3-oxooctanoyl-acp + CO2 + ACP  (cytosol)
   Genes: chrz:CO230_10575

12. (3R)-3-Hydroxyoctanoyl-[acyl-carrier-protein]:NADP+ oxidoreductase (rxn31256_c), EC 1.1.1.100, 2.3.1.85, 2.3.1.86
   (R)-3-Hydroxyoctanoyl-[acyl-carrier protein] + NADP <=> NADPH + H+ + 3-oxooctanoyl-acp  (cytosol)
   Genes: cben:EG339_10935 or chrz:CO230_11940 or rar:RIA_0263 or mac:MA_2687 or htu:Htur_3779

13. Acetoacetyl-[Acyl-Carrier Protein] Synthase (rxn37965_c), EC 2.3.1.179, 2.3.1.180, 2.3.1.41
   Acetyl-ACP + Malonyl-acyl-carrierprotein- <=> Acetoacetyl-ACP + CO2 + ACP  (cytosol)
   Genes: chrz:CO230_10575

14. (3R)-3-Hydroxybutanoyl-[acyl-carrier protein]:NADP+ oxidoreductase (rxn31254_c), EC 1.1.1.100, 2.3.1.85, 2.3.1.86
   (R)-3-Hydroxybutanoyl-[acyl-carrier protein] + NADP <=> NADPH + Acetoacetyl-ACP  (cytosol)
   Genes: cben:EG339_10935 or chrz:CO230_11940 or rar:RIA_0263 or mac:MA_2687 or htu:Htur_3779

15. 3-oxo-dodecanoyl-[acyl-carrier protein] synthase (rxn38487_c), EC 2.3.1.179, 2.3.1.180, 2.3.1.41
   Decanoyl-ACP + Malonyl-acyl-carrierprotein- <=> 3-oxododecanoyl-acp + CO2 + ACP  (cytosol)
   Genes: chrz:CO230_10575

16. 3-Oxo-Dodecanoyl-[Acyl-Carrier Protein] Reductase (rxn38489_c), EC 1.1.1.100, 2.3.1.85, 2.3.1.86
   D-3-Hydroxydodecanoyl-[acp] + NADP <=> NADPH + 3-oxododecanoyl-acp  (cytosol)
   Genes: cben:EG339_10935 or chrz:CO230_11940 or rar:RIA_0263 or mac:MA_2687 or htu:Htur_3779

17. 3-Oxoacyl-[Acyl-Carrier-Protein] Synthase Homolog (rxn30096_c), EC 2.3.1.-, 2.3.1.179, 2.3.1.41
   H+ + hexadecanoyl-acp + Malonyl-acyl-carrierprotein- <=> 3-Oxostearoyl-[acp] + CO2 + ACP  (cytosol)
   Genes: chrz:CO230_10575

18. Fatty-Acyl-Acp Hydrolase (N-C8:0) (rxn34727_c), EC 3.1.2.-, 3.1.2.14
   H2O + Octanoyl-ACP <=> octanoate + H+ + ACP  (cytosol)
   Genes: cia:BEN51_13475

19. Fatty-Acyl-Acp Hydrolase (N-C10:0) (rxn34719_c), EC 3.1.2.-, 3.1.2.14
   H2O + Decanoyl-ACP <=> Decanoate + H+ + ACP  (cytosol)
   Genes: cia:BEN51_13475

20. 3.1.2.21-RXN (rxn37968_c), EC 3.1.2.14
   H2O + Dodecanoyl-ACP <=> ddca + H+ + ACP  (cytosol)
   Genes: cia:BEN51_13475

21. C-acyltransferase(decarboxylating, oxoacyl- and enoyl-reducing) (rxn31275_c), EC 1.3.1.9, 2.3.1.86
   Myristoyl-ACP + NAD <=> (2E)-Tetradecenoyl-[acp] + NADH + 2 H+  (cytosol)
   Genes: fba:FIC_02396 or chrz:CO230_03095 or cnr:EB819_06120

22. C-acyltransferase(decarboxylating, oxoacyl- and enoyl-reducing and (rxn30116_c), EC 1.3.1.10, 2.3.1.85
   NADP + Myristoyl-ACP <=> NADPH + 2 H+ + (2E)-Tetradecenoyl-[acp]  (cytosol)
   Genes: fba:FIC_02396 or cnr:EB819_06120

23. Fatty-Acid Synthase (rxn31326_c), EC 2.3.1.85, 2.3.1.86, 4.2.1.59
   HMA <=> H2O + (2E)-Tetradecenoyl-[acp]  (cytosol)
   Genes: chrz:CO230_02385

24. Fatty-Acid Synthase (rxn31323_c), EC 2.3.1.85, 2.3.1.86, 4.2.1.58
   (R)-3-Hydroxyoctanoyl-[acyl-carrier protein] <=> H2O + (2E)-Octenoyl-[acp]  (cytosol)
   Genes: chrz:CO230_02385

25. Enoyl-[Acyl-Carrier-Protein] Reductase (Nadph) (N-C8:0) (rxn34718_c), EC 1.3.1.10, 1.3.1.39, 2.3.1.85
   (2E)-Octenoyl-[acp] + NADPH + H+ <=> Octanoyl-ACP + NADP  (cytosol)
   Genes: fba:FIC_02396 or cnr:EB819_06120

26. Trans Oct-2-Enoyl-[Acp] Reductase (rxn25746_c), EC 1.3.1.9, 2.3.1.86
   NAD + Octanoyl-ACP <=> NADH + H+ + (2E)-Octenoyl-[acp]  (cytosol)
   Genes: fba:FIC_02396 or chrz:CO230_03095 or cnr:EB819_06120

27. Fatty-Acid Synthase (rxn31322_c), EC 2.3.1.85, 2.3.1.86, 4.2.1.58
   D-3-Hydroxyhexanoyl-[acp] <=> H2O + (2E)-Hexenoyl-[acp]  (cytosol)
   Genes: chrz:CO230_02385

28. Enoyl-[Acyl-Carrier-Protein] Reductase (Nadph) (N-C6:0) (rxn34717_c), EC 1.3.1.10, 1.3.1.39, 2.3.1.85
   (2E)-Hexenoyl-[acp] + NADPH + H+ <=> Hexanoyl-ACP + NADP  (cytosol)
   Genes: fba:FIC_02396 or cnr:EB819_06120

29. Trans Hex-2-Enoyl-[Acp]-Reductase (rxn25745_c), EC 1.3.1.9, 2.3.1.86
   NAD + Hexanoyl-ACP <=> NADH + H+ + (2E)-Hexenoyl-[acp]  (cytosol)
   Genes: fba:FIC_02396 or chrz:CO230_03095 or cnr:EB819_06120

30. Fatty-Acid Synthase (rxn31324_c), EC 2.3.1.85, 2.3.1.86, 4.2.1.58
   (R)-3-Hydroxydecanoyl-[acyl-carrier protein] <=> H2O + H+ + (2E)-Decenoyl-[acp]  (cytosol)
   Genes: chrz:CO230_02385

31. 2enoyl-acp reductase (c10:0) (rxn31272_c), EC 1.3.1.9, 2.3.1.86
   Decanoyl-ACP + NAD <=> (2E)-Decenoyl-[acp] + NADH + 2 H+  (cytosol)
   Genes: fba:FIC_02396 or chrz:CO230_03095 or cnr:EB819_06120

32. Enoyl-[Acyl-Carrier-Protein] Reductase (Nadph) (N-C10:0) (rxn34709_c), EC 1.3.1.10, 2.3.1.85
   NADPH + 2 H+ + (2E)-Decenoyl-[acp] <=> NADP + Decanoyl-ACP  (cytosol)
   Genes: fba:FIC_02396 or cnr:EB819_06120

33. Crotonoyl-[Acyl-Carrier-Protein] Hydratase (rxn31321_c), EC 4.2.1.58
   (R)-3-Hydroxybutanoyl-[acyl-carrier protein] <=> H2O + But-2-enoyl-[acyl-carrier protein]  (cytosol)
   Genes: chrz:CO230_02385

34. 2enoyl-acp reductase (c4:0) (rxn31253_c), EC 1.3.1.9, 2.3.1.86
   Butyryl-ACP + NAD <=> But-2-enoyl-[acyl-carrier protein] + NADH + 2 H+  (cytosol)
   Genes: fba:FIC_02396 or chrz:CO230_03095 or cnr:EB819_06120

35. Enoyl-[Acyl-Carrier-Protein] Reductase (Nadph) (N-C4:0) (rxn34716_c), EC 1.3.1.10
   NADPH + 2 H+ + But-2-enoyl-[acyl-carrier protein] <=> NADP + Butyryl-ACP  (cytosol)
   Genes: fba:FIC_02396 or cnr:EB819_06120

36. Fatty-Acid Synthase (rxn31325_c), EC 2.3.1.85, 2.3.1.86, 4.2.1.58
   D-3-Hydroxydodecanoyl-[acp] <=> H2O + (2E)-Dodecenoyl-[acp]  (cytosol)
   Genes: chrz:CO230_02385

37. Trans Dodec-2-Enoyl-[Acp] Reductase (rxn25749_c), EC 1.3.1.9, 2.3.1.86
   Dodecanoyl-ACP + NAD <=> (2E)-Dodecenoyl-[acp] + NADH + 2 H+  (cytosol)
   Genes: fba:FIC_02396 or chrz:CO230_03095 or cnr:EB819_06120

38. Enoyl-[Acyl-Carrier-Protein] Reductase (Nadph) (N-C12:0) (rxn34710_c), EC 1.3.1.10, 1.3.1.39, 2.3.1.85
   NADPH + 2 H+ + (2E)-Dodecenoyl-[acp] <=> NADP + Dodecanoyl-ACP  (cytosol)
   Genes: fba:FIC_02396 or cnr:EB819_06120

39. Fatty-Acid Synthase (rxn31327_c), EC 2.3.1.85, 2.3.1.86, 4.2.1.61
   2 H+ + R-3-hydroxypalmitoyl-acyl-carrierprotein- <=> H2O + (2E)-Hexadecenoyl-[acp]  (cytosol)
   Genes: chrz:CO230_02385

40. Hexadecanoyl-[Acyl-Carrier Protein:Malonyl-Coa (rxn31887_c), EC 1.3.1.10, 2.3.1.85
   (2E)-Hexadecenoyl-[acp] + NADPH + H+ <=> hexadecanoyl-acp + NADP  (cytosol)
   Genes: fba:FIC_02396 or cnr:EB819_06120

41. 2enoyl-acp reductase (c16:0) (rxn31277_c), EC 1.3.1.9, 2.3.1.86
   NAD + hexadecanoyl-acp <=> NADH + H+ + (2E)-Hexadecenoyl-[acp]  (cytosol)
   Genes: fba:FIC_02396 or chrz:CO230_03095 or cnr:EB819_06120

42. Acyl-Coenzyme A Ligase (rxn37337_c), EC 6.2.1.3
   ATP + CoA + Palmitate => PPi + AMP + H+ + Palmitoyl-CoA  (cytosol)
   Genes: chrz:CO230_04475 or chrz:CO230_02540

Genes: fba:FIC_02152, chrz:CO230_11600, fba:FIC_02144, cpip:CJF12_16535, fba:FIC_02309, fba:FIC_02396, cnr:EB819_06120, chrz:CO230_03095, chrz:CO230_10575, cben:EG339_10935, chrz:CO230_11940, rar:RIA_0263, mac:MA_2687, htu:Htur_3779, chrz:CO230_02385, cia:BEN51_13475, chrz:CO230_04475, chrz:CO230_02540